Organism: Calamus simplicifolius
Source: MapMan bin assignment (PLAZA 5.0)

Genes assigned to this bin (13):
CALSI_Maker00004502, CALSI_Maker00004759, CALSI_Maker00009854, CALSI_Maker00009863, CALSI_Maker00013022, CALSI_Maker00014232, CALSI_Maker00014244, CALSI_Maker00021811, CALSI_Maker00030778, CALSI_Maker00030792, CALSI_Maker00031689, CALSI_Maker00034535, CALSI_Maker00049103

MapMan bin: Vesicle trafficking > ER export trafficking > protein cargo receptor activities > P24 GPI-anchor protein cargo receptor complex > component p24-delta
Identifier: 22.1.2.1.2
Parent bin: Vesicle trafficking > ER export trafficking > protein cargo receptor activities > P24 GPI-anchor protein cargo receptor complex
